Organism: Candidatus Riesia pediculicola USDA. Proteins placed by automatic annotation (unreviewed entries).

Sub-pathway: pyridoxine 5'-phosphate from D-erythrose 4-phosphate
Step 2 of 5: 4-phosphoerythronate dehydrogenase (EC 1.1.1.290). Genes: pdxB (RIEPE_0503, D4G8T1)
  4-phospho-D-erythronate + NAD(+) = (R)-3-hydroxy-2-oxo-4-phosphooxybutanoate + NADH + H(+) [RHEA:18829]
Step 3 of 5: phosphoserine transaminase (EC 2.6.1.52). Genes: serC (RIEPE_0192, D4G800)
  4-(phosphooxy)-L-threonine + 2-oxoglutarate = (R)-3-hydroxy-2-oxo-4-phosphooxybutanoate + L-glutamate [RHEA:16573]
  O-phospho-L-serine + 2-oxoglutarate = 3-phosphooxypyruvate + L-glutamate [RHEA:14329]
Step 5 of 5: pyridoxine 5'-phosphate synthase (EC 2.6.99.2). Genes: pdxJ (RIEPE_0325, D4G8B8)
  3-amino-2-oxopropyl phosphate + 1-deoxy-D-xylulose 5-phosphate = pyridoxine 5'-phosphate + phosphate + 2 H2O + H(+) [RHEA:15265]

Pathway: pyridoxine 5'-phosphate biosynthesis (cofactor biosynthesis) in Candidatus Riesia pediculicola USDA.
